Ewing sarcoma
Mus musculus, Rat Genome Database disease ontology annotations

A connective tissue cancer that has material basis in neural crest cells derives from undeveloped, undifferentiated neuroectoderm.

Identifier: DOID:3369
Synonyms: ES; Ewing's family localized tumor; Ewing's Sarcoma; Ewing's sarcoma/peripheral primitive neuroectodermal tumor; Ewing's Tumor; Ewings sarcoma
Parent terms: is a sarcoma; is a connective tissue cancer
Evidence codes: ISO sequence orthology

Genes annotated directly (15):
- Bap1 (Brca1 associated protein 1): ISO from ClinVar PMID:17576681
- Bcor (BCL6 interacting corepressor): ISO from ClinVar PMID:24805859
- Cd99 (CD99 antigen): ISO from ClinVar PMID:25741868
- Ciz1 (CDKN1A interacting zinc finger protein 1): ISO from CTD PMID:17508423
- Ctr9 (CTR9 homolog, Paf1/RNA polymerase II complex component): ISO from ClinVar PMID:25741868
- Egr2 (early growth response 2): ISO from CTD PMID:26214589
- Ercc2 (excision repair cross-complementing rodent repair deficiency, complementation group 2): ISO from ClinVar PMID:25186949
- Ewsr1 (Ewing sarcoma breakpoint region 1): ISO from OMIM; ISO PMID:1522903; ISO from CTD PMID:16646077
- Fli1 (Fli1 proto-oncogene, ETS transcription factor): ISO from CTD PMID:11772151
- Kdm3a (lysine (K)-specific demethylase 3A): ISO PMID:24362521
- Med12 (mediator complex subunit 12): ISO from ClinVar PMID:21868628
- Nf1 (neurofibromin 1): ISO from ClinVar PMID:10712197
- Ptpn11 (protein tyrosine phosphatase, non-receptor type 11): ISO from ClinVar PMID:25741868
- Setd2 (SET domain containing 2): ISO from ClinVar PMID:25223734
- Stag2 (STAG2 cohesin complex component): ISO from ClinVar PMID:27993330
